Organism: Mus musculus (translated from human by orthology)
Evidence: text mining, prediction, high-throughput screens or automatic expansion of pathway diagrams; not curated as such by hand

Text-mined or predicted regulation:
Transcription factors without a cited paper, each regulates transcription of [this gene product]: Cebpa, Ctcf, Hnf4a, Prdm14, Stat1, Tfap2c [PAZAR, DoRothEA confidence D]; E2f5 [ReMap, DoRothEA confidence D]; Six5 [ENCODE-proximal]

Target: Uqcr10
Identifier: Q8R1I1
Protein name: Cytochrome b-c1 complex subunit 9